Selenocysteinyl-tRNA(Sec) biosynthesis in Advenella incenata

Class: Aminoacyl-tRNA biosynthesis. Proteins placed by automatic annotation (unreviewed entries).

Sub-pathway: L-seryl-tRNA(Sec) from L-serine and tRNA(Sec)
Step 1 of 1: serine--tRNA ligase (EC 6.1.1.11). Genes: serS (EV681_3518, A0A4Q7VAZ3)
  tRNA(Ser) + L-serine + ATP = L-seryl-tRNA(Ser) + AMP + diphosphate + H(+) [RHEA:12292]
  tRNA(Sec) + L-serine + ATP = L-seryl-tRNA(Sec) + AMP + diphosphate + H(+) [RHEA:42580]
